Pyruvate metabolism - Tuanshanicoccus lijuaniae
KEGG pathway tlj00620
Organism: Tuanshanicoccus lijuaniae (Prokaryotes > Bacteria > Bacilli > Tuanshanicoccus)
Genes are placed on KEGG's reference pathway by orthology. The organism may not use every step.
Only part of this genome's gene assignments is listed here.
Class: Metabolism > Carbohydrate metabolism

Reactions:
* Pyruvate + Thiamin diphosphate => 2-(alpha-Hydroxyethyl)thiamine diphosphate. Pyruvate + Thiamin diphosphate <=> 2-(alpha-Hydroxyethyl)thiamine diphosphate + CO2 (R00014, EC 1.2.4.1). Catalysed by pyruvate dehydrogenase E1 component subunit alpha: pdhA (I4Q36_02590).
* 2-(alpha-Hydroxyethyl)thiamine diphosphate + Enzyme N6-(lipoyl)lysine <=> [Dihydrolipoyllysine-residue acetyltransferase] S-acetyldihydrolipoyllysine + Thiamin diphosphate (R03270, EC 1.2.4.1). Catalysed by pyruvate dehydrogenase E1 component subunit alpha: pdhA.
* Enzyme N6-(dihydrolipoyl)lysine <=> Enzyme N6-(lipoyl)lysine. Enzyme N6-(dihydrolipoyl)lysine + NAD+ <=> Enzyme N6-(lipoyl)lysine + NADH + H+ (R07618, EC 1.8.1.4). Catalysed by dihydrolipoyl dehydrogenase: lpdA (I4Q36_02605).
* Acetyl-CoA <=> Acetyl phosphate. Acetyl-CoA + Orthophosphate <=> CoA + Acetyl phosphate (R00230, EC 2.3.1.8). Catalysed by phosphate acetyltransferase: pta (I4Q36_08275).
* Phosphoenolpyruvate => Pyruvate. ATP + Pyruvate <=> ADP + Phosphoenolpyruvate (R00200, EC 2.7.1.40). Catalysed by pyruvate kinase: pyk (I4Q36_03780).
* Acetyl-CoA + Formate <=> Pyruvate. Acetyl-CoA + Formate <=> CoA + Pyruvate (R00212, EC 2.3.1.54). Catalysed by formate C-acetyltransferase: pflB (I4Q36_01365).
* Acetyl-CoA => Malonyl-CoA. ATP + Acetyl-CoA + HCO3- <=> ADP + Orthophosphate + Malonyl-CoA (R00742, EC 6.4.1.2). Catalysed by acetyl-CoA carboxylase, biotin carboxylase subunit: accC (I4Q36_06495); acetyl-CoA carboxylase biotin carboxyl carrier protein: accB (I4Q36_06500).
* Phosphoenolpyruvate => Pyruvate. Nucleoside triphosphate + Pyruvate <=> NDP + Phosphoenolpyruvate (R02320, EC 2.7.1.40). Catalysed by pyruvate kinase: pyk.
* Oxaloacetate => Pyruvate. Oxaloacetate + 2 Sodium cation <=> Pyruvate + CO2 + 2 Sodium cation (R12212, EC 7.2.4.2). Catalysed by carboxybiotin decarboxylase: I4Q36_10085.
* Acetaldehyde <=> Acetyl-CoA. Acetaldehyde + CoA + NAD+ <=> Acetyl-CoA + NADH + H+ (R00228, EC 1.2.1.10). Catalysed by acetaldehyde dehydrogenase / alcohol dehydrogenase: adhE (I4Q36_06395).
* Ethanol <=> Acetaldehyde. Ethanol + NAD+ <=> Acetaldehyde + NADH + H+ (R00754, EC 1.1.1.1). Catalysed by acetaldehyde dehydrogenase / alcohol dehydrogenase: adhE.

Modules complete in this genome:
* Phosphate acetyltransferase-acetate kinase pathway, acetyl-CoA => acetate (M00579)
